CTP biosynthesis via de novo pathway in Pediococcus argentinicus

Class: Pyrimidine metabolism. Proteins placed by automatic annotation (unreviewed entries).

Sub-pathway: UDP from UMP (UMPK route)
Step 1 of 1: UMP kinase (EC 2.7.4.22). Genes: pyrH (IV88_GL001463, A0A0R2NBE4)
  UMP + ATP = UDP + ADP [RHEA:24400]

Sub-pathway: CTP from UDP
Step 2 of 2: CTP synthase (glutamine hydrolyzing) (EC 6.3.4.2). Genes: pyrG (IV88_GL000523, A0A0R2NLN8)
  UTP + L-glutamine + ATP + H2O = CTP + L-glutamate + ADP + phosphate + 2 H(+) [RHEA:26426]
  L-glutamine + H2O = L-glutamate + NH4(+) [RHEA:15889]
  UTP + NH4(+) + ATP = CTP + ADP + phosphate + 2 H(+) [RHEA:16597]
